# RNA processing > RNA modification > tRNA methylation > tRNA adenosine-methyltransferase (TRM13)

Organism: Oryza alta
Source: MapMan bin assignment (PLAZA 5.0)

Genes assigned to this bin (2):
- GWHGAZTO077350
- GWHGAZTO027469

Identifier: 16.5.7.12
Parent bin: RNA processing > RNA modification > tRNA methylation
